Organism: Lactuca sativa
Source: MapMan bin assignment (PLAZA 5.0)

Genes assigned to this bin (6):
Lsat_1_v5_gn_4_97481, Lsat_1_v5_gn_1_4101, Lsat_1_v5_gn_1_33260, Lsat_1_v5_gn_6_7920, Lsat_1_v5_gn_9_44680, Lsat_1_v5_gn_0_13221

MapMan bin: Phytohormone action > cytokinin > perception and signal transduction > signal transducer (AHP)
Identifier: 11.4.2.2
Parent bin: Phytohormone action > cytokinin > perception and signal transduction
